Organism: Powellomyces hirtus. Proteins placed by automatic annotation (unreviewed entries).

Other members. Genes: PhCBS80983_g03511 (A0A507E3G4), PhCBS80983_g00432 (A0A507EE36)

Pathway: protein sumoylation (protein modification) in Powellomyces hirtus.
